L-threonine biosynthesis in Paenibacillus glucanolyticus

Class: Amino-acid biosynthesis. Proteins placed by automatic annotation (unreviewed entries).

Sub-pathway: L-threonine from L-aspartate
Step 1 of 5: aspartate kinase (EC 2.7.2.4). Genes: AWU65_26760 (A0A163E9H8), AWU65_19645 (A0A163LBU4)
  L-aspartate + ATP = 4-phospho-L-aspartate + ADP [RHEA:23776]
Step 3 of 5: homoserine dehydrogenase (EC 1.1.1.3). Genes: AWU65_16885 (A0A163KSL9)
  L-homoserine + NADP(+) = L-aspartate 4-semialdehyde + NADPH + H(+) [RHEA:15761]
Step 4 of 5: homoserine kinase (EC 2.7.1.39). Genes: thrB (AWU65_16895, A0A163KSQ0)
  L-homoserine + ATP = O-phospho-L-homoserine + ADP + H(+) [RHEA:13985]
Step 5 of 5: threonine synthase (EC 4.2.3.1). Genes: AWU65_16890 (A0A163KSN2)
  O-phospho-L-homoserine + H2O = L-threonine + phosphate [RHEA:10840]
